A KEGG organism pathway
Organism: Azospira oryzae (Prokaryotes > Bacteria > Betaproteobacteria > Azospira)
Projected from a reference pathway through KEGG orthologs, so not all of it need apply to this organism.

## Genes
  Dsui_1943: ribosomal protein S1 [K02945]
  Dsui_2694: ribosomal protein S2 [K02967]
  Dsui_0353: ribosomal protein S3, bacterial type [K02982]
  Dsui_0334: ribosomal protein S4, bacterial/organelle type [K02986]
  Dsui_1677: ribosomal protein S4, bacterial/organelle type [K02986]
  Dsui_0342: ribosomal protein S5, bacterial/organelle type [K02988]
  Dsui_1989: ribosomal protein S6 [K02990]
  Dsui_0363: ribosomal protein S7, bacterial/organelle [K02992]
  Dsui_0345: ribosomal protein S8 [K02994]
  Dsui_1331: ribosomal protein S9 [K02996]
  Dsui_0360: ribosomal protein S10, bacterial/organelle [K02946]
  Dsui_0335: 30S ribosomal protein S11 [K02948]
  Dsui_0364: ribosomal protein S12, bacterial/organelle [K02950]
  Dsui_0336: 30S ribosomal protein S13 [K02952]
  Dsui_0346: ribosomal protein S14 [K02954]
  Dsui_2719: ribosomal protein S15 [K02956]
  Dsui_3515: ribosomal protein S16 [K02959]
  Dsui_0350: 30S ribosomal protein S17 [K02961]
  Dsui_1991: ribosomal protein S18 [K02963]
  Dsui_0355: ribosomal protein S19, bacterial/organelle [K02965]
  Dsui_3254: ribosomal protein S20 [K02968]
  Dsui_1212: ribosomal protein S21 [K02970]
  Dsui_0369: ribosomal protein L1 [K02863]
  Dsui_0356: ribosomal protein L2, bacterial/organellar [K02886]
  Dsui_0359: 50S ribosomal protein L3, bacterial [K02906]
  Dsui_0358: 50S ribosomal protein L4, bacterial/organelle [K02926]
  Dsui_0347: ribosomal protein L5 [K02931]
  Dsui_0344: ribosomal protein L6, bacterial type [K02933]
  Dsui_0367: ribosomal protein L7/L12 [K02935]
  Dsui_1992: ribosomal protein L9 [K02939]
  Dsui_0368: ribosomal protein L10 [K02864]
  Dsui_0370: 50S ribosomal protein L11 [K02867]
  Dsui_1330: ribosomal protein L13, bacterial type [K02871]
  Dsui_0349: ribosomal protein L14, bacterial/organelle [K02874]
  Dsui_0340: ribosomal protein L15, bacterial/organelle [K02876]
  Dsui_0352: ribosomal protein L16, bacterial/organelle [K02878]
  Dsui_0332: ribosomal protein L17 [K02879]
  Dsui_0343: ribosomal protein L18, bacterial type [K02881]
  Dsui_3512: ribosomal protein L19 [K02884]
  Dsui_1961: ribosomal protein L20 [K02887]
  Dsui_0163: ribosomal protein L21 [K02888]
  Dsui_0354: ribosomal protein L22, bacterial type [K02890]
  Dsui_0357: ribosomal protein L23 [K02892]
  Dsui_0348: ribosomal protein L24, bacterial/organelle [K02895]
  Dsui_1037: ribosomal protein L25, Ctc-form [K02897]
  Dsui_0164: ribosomal protein L27 [K02899]
  Dsui_1535: ribosomal protein L28 [K02902]
  Dsui_0351: ribosomal protein L29 [K02904]
  Dsui_0341: ribosomal protein L30, bacterial/organelle [K02907]
  Dsui_3219: ribosomal protein L31 [K02909]
  Dsui_2444: ribosomal protein L32 [K02911]
  Dsui_1534: ribosomal protein L33 [K02913]
  Dsui_0833: ribosomal protein L34, bacterial type [K02914]
  Dsui_1960: ribosomal protein L35 [K02916]
  Dsui_0337: ribosomal protein L36, bacterial type [K02919]
  Dsui_1336: 16S ribosomal RNA [K01977]
  Dsui_1803: 16S ribosomal RNA [K01977]
  Dsui_1339: 23S ribosomal RNA [K01980]
  Dsui_1806: 23S ribosomal RNA [K01980]
  Dsui_1340: 5S ribosomal RNA [K01985]
  Dsui_1807: 5S ribosomal RNA [K01985]

The pathway described above: Ribosome - Azospira oryzae
KEGG pathway dsu03010
Class: Genetic Information Processing > Translation
